AGORA2 Lachnospiraceae nov ERR1022343: Glutamate metabolism
Organism: Lachnospiraceae nov ERR1022343
6 reactions and 12 genes.
Reactions are grouped by the subsystem they have in other AGORA2 strains.

reaction | equation | compartment | EC | gene rule | PMID
GLUR: glutamate racemase | D-Glutamate <=> L-glutamate | cytoplasm | 5.1.1.3 | ERR1022343.contigs.RAST.CDS.1328 | -
GLNS: Glutamine Synthetase | ATP + L-glutamate + Ammonium => ADP + L-glutamine + H+ + phosphate | cytoplasm | 6.3.1.2 | ERR1022343.contigs.RAST.CDS.2014 or ERR1022343.contigs.RAST.CDS.2015 or ERR1022343.contigs.RAST.CDS.1517 | -
GLUN: glutaminase | L-glutamine + H2O => L-glutamate + Ammonium | cytoplasm | 1.4.1.13, 1.4.7.1, 3.5.1.2, 3.5.1.38, 4.3.3.6, 6.3.4.2, 6.3.5.2, 6.3.5.4, 6.3.5.5 | ERR1022343.contigs.RAST.CDS.2138 | -
GLUDxi: glutamate dehydrogenase (NAD) | L-glutamate + H2O + NAD+ => 2-Oxoglutarate + H+ + NADH + Ammonium | cytoplasm | 1.4.1.4 | ERR1022343.contigs.RAST.CDS.1350 | -
GLUDy: glutamate dehydrogenase (NADP) | L-glutamate + H2O + NADP+ <=> 2-Oxoglutarate + H+ + NADPH + Ammonium | cytoplasm | 1.4.1.4 | ERR1022343.contigs.RAST.CDS.1350 or ERR1022343.contigs.RAST.CDS.429 | -
GLUOX: L-Glutamate:NADP+ oxidoreductase (transaminating) | 2 L-glutamate + NADP+ <=> 2-Oxoglutarate + L-glutamine + H+ + NADPH | cytoplasm | 1.4.1.13 | (ERR1022343.contigs.RAST.CDS.1612 or ERR1022343.contigs.RAST.CDS.1448 or ERR1022343.contigs.RAST.CDS.2667 or ERR1022343.contigs.RAST.CDS.2057) and ERR1022343.contigs.RAST.CDS.2668 | -